Photosynthesis > photophosphorylation > photosystem II > assembly > assembly factor (HCF243)
Panicum hallii, MapMan bin assignment (PLAZA 5.0)

Identifier: 1.1.1.3.6
Parent bin: Photosynthesis > photophosphorylation > photosystem II > assembly

Genes assigned to this bin (1):
- Pahal.4G199500
